A KEGG organism pathway
Organism: Oceanidesulfovibrio marinus (Prokaryotes > Bacteria > Thermodesulfobacteriota > Oceanidesulfovibrio)
Projected from a reference pathway through KEGG orthologs, so not all of it need apply to this organism.

Genes:
* E8L03_17115: Rne/Rng family ribonuclease [K08300; EC 3.1.26.12]
* E8L03_13870: phosphopyruvate hydratase [K01689; EC 4.2.1.11]
* pnp (E8L03_17485): polyribonucleotide nucleotidyltransferase [K00962; EC 2.7.7.8]
* E8L03_05165: DEAD/DEAH box helicase [K11927; EC 5.6.2.7]
* rnr (E8L03_00115): ribonuclease R [K12573; EC 3.1.13.1]
* E8L03_04600: transcription termination factor Rho [K03628]
* rny (E8L03_13750): ribonuclease Y [K18682; EC 3.1.-.-]
* E8L03_09515: ribonuclease J [K12574; EC 3.1.-.-]
* E8L03_05765: ATP-dependent 6-phosphofructokinase [K00850; EC 2.7.1.11]
* dnaK (E8L03_19100): molecular chaperone DnaK [K04043]
* groL (E8L03_09405): chaperonin GroEL [K04077; EC 5.6.1.7]
* E8L03_14620: HD family phosphohydrolase [K00970; EC 2.7.7.19]

This pathway is RNA degradation - Oceanidesulfovibrio marinus.
KEGG pathway dms03018
Class: Genetic Information Processing > Folding, sorting and degradation

The correct processing, quality control and turnover of cellular RNA molecules are critical to many aspects in the expression of genetic information. In eukaryotes, two major pathways of mRNA decay exist and both pathways are initiated by poly(A) shortening of the mRNA. In the 5' to 3' pathway, this is followed by decapping which then permits the 5' to 3' exonucleolytic degradation of transcripts. In the 3' to 5' pathway, the exosome, a large multisubunit complex, plays a key role. The exosome exists in archaeal cells, too. In bacteria, endoribonuclease E, a key enzyme involved in RNA decay and processing, organizes a protein complex called degradosome. RNase E or R interacts with the phosphate-dependent exoribonuclease polynucleotide phosphorylase, DEAD-box helicases, and additional factors in the RNA-degrading complex.
